L-threonine biosynthesis in Candidatus Regiella insecticola 5.15

Class: Amino-acid biosynthesis. Proteins placed by automatic annotation (unreviewed entries).

Sub-pathway: L-threonine from L-aspartate
Step 1 of 5: aspartate kinase (EC 2.7.2.4); homoserine dehydrogenase (EC 1.1.1.3). Genes: Rin_00003420 (G2GX55)
  L-aspartate + ATP = 4-phospho-L-aspartate + ADP [RHEA:23776]
  L-homoserine + NAD(+) = L-aspartate 4-semialdehyde + NADH + H(+) [RHEA:15757]
  L-homoserine + NADP(+) = L-aspartate 4-semialdehyde + NADPH + H(+) [RHEA:15761]
Step 2 of 5: aspartate-semialdehyde dehydrogenase (EC 1.2.1.11). Genes: Rin_00014450 (G2H065)
  L-aspartate 4-semialdehyde + phosphate + NADP(+) = 4-phospho-L-aspartate + NADPH + H(+) [RHEA:24284]
Step 4 of 5: homoserine kinase (EC 2.7.1.39). Genes: thrB (Rin_00003410, G2GX54)
  L-homoserine + ATP = O-phospho-L-homoserine + ADP + H(+) [RHEA:13985]
Step 5 of 5: threonine synthase (EC 4.2.3.1). Genes: Rin_00003400 (G2GX53)
  O-phospho-L-homoserine + H2O = L-threonine + phosphate [RHEA:10840]
